Organism: Falsibacillus albus. Proteins placed by automatic annotation (unreviewed entries).

Sub-pathway: D-glyceraldehyde 3-phosphate and glycerone phosphate from D-tagatose 6-phosphate
Step 1 of 2: tagatose-6-phosphate kinase (EC 2.7.1.144). Genes: pfkB (D9X91_09980, A0A3L7JXV9)
  D-tagatofuranose 6-phosphate + ATP = D-tagatofuranose 1,6-bisphosphate + ADP + H(+) [RHEA:12420]

Pathway: D-tagatose 6-phosphate degradation (carbohydrate metabolism) in Falsibacillus albus.
